MapMan bin: Chromatin organisation > DNA methylation > RNA-directed DNA methylation (RdDM) pathway > non-canonical RdDM pathway > siRNA-binding factor (AGO2)
Species: Pisum sativum
Database: MapMan bin assignment (PLAZA 5.0)
Identifier: 12.5.1.15.2
Parent bin: Chromatin organisation > DNA methylation > RNA-directed DNA methylation (RdDM) pathway > non-canonical RdDM pathway

Genes assigned to this bin (2):
- Psat1g169880
- Psat7g132600
